A KEGG organism pathway
Organism: Salicibibacter halophilus (Prokaryotes > Bacteria > Bacilli > Salicibibacter)
Derived from the reference map by orthology, which does not show that the pathway is active here.

## Genes
* EPH95_08140: DNA polymerase III subunit alpha [K02337; EC 2.7.7.7]
* EPH95_03015: PolC-type DNA polymerase III [K03763; EC 2.7.7.7]
* dnaX (EPH95_10725): DNA polymerase III subunit gamma/tau [K02343; EC 2.7.7.7]
* EPH95_10665: DNA polymerase III subunit delta' [K02341; EC 2.7.7.7]
* holA (EPH95_00025): DNA polymerase III subunit delta [K02340; EC 2.7.7.7]
* dnaN (EPH95_11040): DNA polymerase III subunit beta [K02338; EC 2.7.7.7]
* EPH95_02840: hypothetical protein [K02314; EC 5.6.2.3]
* dnaB (EPH95_11190): replicative DNA helicase [K02314; EC 5.6.2.3]
* EPH95_13170: replicative DNA helicase [K02314; EC 5.6.2.3]
* EPH95_00200: DNA primase [K02316; EC 2.7.7.101]
* ssb (EPH95_02855): single-stranded DNA-binding protein [K03111]
* ssb (EPH95_11165): single-stranded DNA-binding protein [K03111]
* ssb (EPH95_12055): single-stranded DNA-binding protein [K03111]
* EPH95_01715: ribonuclease HI family protein [K03469; EC 3.1.26.4]
* EPH95_17305: ribonuclease H [K03469; EC 3.1.26.4]
* EPH95_04545: ribonuclease HII [K03470; EC 3.1.26.4]
* polA (EPH95_08005): DNA polymerase I [K02335; EC 2.7.7.7]
* ligA (EPH95_16890): NAD-dependent DNA ligase LigA [K01972; EC 6.5.1.2]

This pathway is DNA replication - Salicibibacter halophilus.
KEGG pathway sale03030
Class: Genetic Information Processing > Replication and repair

A complex network of interacting proteins and enzymes is required for DNA replication. Generally, DNA replication follows a multistep enzymatic pathway. At the DNA replication fork, a DNA helicase (DnaB or MCM complex) precedes the DNA synthetic machinery and unwinds the duplex parental DNA in cooperation with the SSB or RPA. On the leading strand, replication occurs continuously in a 5 to 3 direction, whereas on the lagging strand, DNA replication occurs discontinuously by synthesis and joining of short Okazaki fragments. In prokaryotes, the leading strand replication apparatus consists of a DNA polymerase (pol III core), a sliding clamp (beta), and a clamp loader (gamma delta complex). The DNA primase (DnaG) is needed to form RNA primers. Normally, during replication of the lagging-strand DNA template, an RNA primer is removed either by an RNase H or by the 5 to 3 exonuclease activity of DNA pol I, and the DNA ligase joins the Okazaki fragments. In eukaryotes, three DNA polymerases (alpha, delta, and epsilon) have been identified. DNA primase forms a permanent complex with DNA polymerase alpha. PCNA and RFC function as a clamp and a clamp loader. FEN 1 and RNase H1 remove the RNA from the Okazaki fragments and DNA ligase I joins the DNA.
